Acetyl-CoA biosynthesis in Hafnia alvei FB1

Class: Metabolic intermediate biosynthesis. Proteins placed by automatic annotation (unreviewed entries).

Sub-pathway: acetyl-CoA from acetate
Step 1 of 2: acetate kinase (EC 2.7.2.1). Genes: ackA (AT03_14790, A0A097R487), ackA (AT03_21325, A0A097R7I5)
  acetate + ATP = acetyl phosphate + ADP [RHEA:11352]
Step 2 of 2: phosphate acetyltransferase (EC 2.3.1.8). Genes: AT03_14795 (A0A097R477)
  acetyl-CoA + phosphate = acetyl phosphate + CoA [RHEA:19521]
